PTCD1
Organism: Homo sapiens
Evidence: text mining, prediction, high-throughput screens or automatic expansion of pathway diagrams; not curated as such by hand
Identifier: O75127
Protein name: Pentatricopeptide repeat-containing protein 1, mitochondrial

Text-mined or predicted regulation:
Transcription factors without a cited paper, each regulates transcription of PTCD1: CEBPZ, DEAF1, SIX5, ZBTB11, ZFX, ZNF592, ZNF639 [ReMap, DoRothEA confidence D]; E2F4 [ARACNe-GTEx, PAZAR, DoRothEA confidence D]; SRF [ENCODE-proximal, ReMap, DoRothEA confidence D]

Intercellular roles and location: intracellular